# Cell division > meiotic recombination > DNA strand exchange

Organism: Chenopodium quinoa
Source: MapMan bin assignment (MapMan store resource 546)

Cell division > meiotic recombination > DNA strand exchange > recombinase (DMC1) (2):
aur62005320-ra aur62013971-ra

Cell division > meiotic recombination > DNA strand exchange > DMC1-recruitment protein (BRCA2) (2):
aur62030526-ra aur62030766-ra

Cell division > meiotic recombination > DNA strand exchange > RAD51c-XRCC3 accessory DSB repair heterodimer (4):
aur62013651-ra, aur62004193-ra, aur62029374-ra, aur62034263-ra

Cell division > meiotic recombination > DNA strand exchange > RPA presynaptic filament assembly factor complex (12):
aur62007386-ra aur62008537-ra aur62009043-ra aur62018601-ra aur62020619-ra aur62021305-ra aur62021554-ra aur62025182-ra aur62028992-ra aur62030671-ra aur62038763-ra aur62041784-ra

Cell division > meiotic recombination > DNA strand exchange > HOP2-MND1 presynaptic filament stabilization complex (4):
aur62030454-ra aur62002894-ra aur62035251-ra aur62010457-ra

Identifier: 13.3.4
Parent bin: Cell division > meiotic recombination
Child terms with annotated genes: Cell division > meiotic recombination > DNA strand exchange > recombinase (DMC1) (2); Cell division > meiotic recombination > DNA strand exchange > DMC1-recruitment protein (BRCA2) (2); Cell division > meiotic recombination > DNA strand exchange > RAD51c-XRCC3 accessory DSB repair heterodimer (4); Cell division > meiotic recombination > DNA strand exchange > RPA presynaptic filament assembly factor complex (12); Cell division > meiotic recombination > DNA strand exchange > HOP2-MND1 presynaptic filament stabilization complex (4)
